CDP-diacylglycerol biosynthesis in Oribacterium sinus F0268

Class: Phospholipid metabolism. Proteins placed by automatic annotation (unreviewed entries).

Sub-pathway: CDP-diacylglycerol from sn-glycerol 3-phosphate
Step 3 of 3: phosphatidate cytidylyltransferase (EC 2.7.7.41). Genes: cdsA (HMPREF6123_0709, C2KW40)
  a 1,2-diacyl-sn-glycero-3-phosphate + CTP + H(+) = a CDP-1,2-diacyl-sn-glycerol + diphosphate [RHEA:16229]
